Organism: Homo sapiens

Components:
1. STK10 (Serine/threonine-protein kinase 10, UniProt O94804)
2. C8orf76 (Uncharacterized protein C8orf76, UniProt Q96K31)
3. ZCWPW1 (Zinc finger CW-type PWWP domain protein 1, UniProt Q9H0M4)
4. SLK (STE20-like serine/threonine-protein kinase, UniProt Q9H2G2)
5. ZIM2 (Zinc finger imprinted 2, UniProt Q9NZV7)

hu.MAP: huMAP3_14579.1
Evidence: machine learning method evidence used in automatic assertion (ECO:0008004)

Complex: Predicted complex C8orf76-SLK-STK10-ZCWPW1 and others
Complex Portal accession: CPX-11849